Tricarboxylic acid cycle in Aspergillus versicolor CBS 583.65

Class: Carbohydrate metabolism. Proteins placed by automatic annotation (unreviewed entries).

Sub-pathway: succinate from succinyl-CoA (ligase route)
Step 1 of 1: succinate--CoA ligase (ADP-forming) (EC 6.2.1.5). Genes: ASPVEDRAFT_38438 (A0A1L9PBS3), ASPVEDRAFT_340127 (A0A1L9PZH6)
  succinate + ATP + CoA = succinyl-CoA + ADP + phosphate [RHEA:17661]

Sub-pathway: fumarate from succinate (eukaryal route)
Step 1 of 1: succinate dehydrogenase (EC 1.3.5.1). Genes: ASPVEDRAFT_486438 (A0A1L9PBV2), ASPVEDRAFT_188926 (A0A1L9PFD6)
  a quinone + succinate = fumarate + a quinol [RHEA:40523]
